# Carbon fixation in photosynthetic organisms - Spiroplasma syrphidicola
KEGG pathway ssyr00710
Organism: Spiroplasma syrphidicola (Prokaryotes > Bacteria > Mycoplasmatota > Spiroplasma)
The steps and any description are KEGG's general ones. This genome's genes are matched to them by orthology.
Only part of this genome's gene assignments is listed here.
Class: Metabolism > Energy metabolism

Reductive pentose phosphate cycle (Calvin cycle) (module M00165, partly present):
Step 1: CO2 + D-Ribulose 1,5-bisphosphate => 3-Phospho-D-glycerate. Reaction R00024.
Step 2: 3-Phospho-D-glycerate => 3-Phospho-D-glyceroyl phosphate. ATP + 3-Phospho-D-glycerate <=> ADP + 3-Phospho-D-glyceroyl phosphate (R01512, EC 2.7.2.3). Catalysed by phosphoglycerate kinase: pgk (SSYRP_v1c01450).
Step 3: 3-Phospho-D-glyceroyl phosphate => D-Glyceraldehyde 3-phosphate. D-Glyceraldehyde 3-phosphate + Orthophosphate + NAD+ <=> 3-Phospho-D-glyceroyl phosphate + NADH + H+ (R01061, EC 1.2.1.12). Catalysed by glyceraldehyde 3-phosphate dehydrogenase (phosphorylating): gap (SSYRP_v1c01630).
Step 4: D-Glyceraldehyde 3-phosphate <=> Glycerone phosphate (R01015, EC 5.3.1.1). Catalysed by triosephosphate isomerase (TIM): tpiA (SSYRP_v1c01510).
Step 5: D-Glyceraldehyde 3-phosphate + Glycerone phosphate => D-Fructose 1,6-bisphosphate. D-Fructose 1,6-bisphosphate <=> Glycerone phosphate + D-Glyceraldehyde 3-phosphate (R01068, EC 4.1.2.13). Catalysed by fructose-bisphosphate aldolase, class II: fbaA (SSYRP_v1c09930).
Step 6: D-Fructose 1,6-bisphosphate => D-Fructose 6-phosphate. D-Fructose 1,6-bisphosphate + H2O <=> D-Fructose 6-phosphate + Orthophosphate (R00762, EC 3.1.3.11). Catalysed by fructose-1,6-bisphosphatase II: glpX (SSYRP_v1c08760).
Step 7: D-Fructose 6-phosphate + D-Glyceraldehyde 3-phosphate <=> D-Erythrose 4-phosphate + D-Xylulose 5-phosphate (R01067, EC 2.2.1.1). Catalysed by transketolase: tkt (SSYRP_v1c05670).
Step 8: D-Erythrose 4-phosphate + Glycerone phosphate => Sedoheptulose 1,7-bisphosphate. Sedoheptulose 1,7-bisphosphate <=> Glycerone phosphate + D-Erythrose 4-phosphate (R01829, EC 4.1.2.13). Catalysed by fructose-bisphosphate aldolase, class II: fbaA.
Step 9: From the product of step 7: D-Erythrose 4-phosphate + D-Fructose 6-phosphate => Sedoheptulose 7-phosphate + D-Glyceraldehyde 3-phosphate. Reaction R08575.
Step 10: From the product of step 8: Sedoheptulose 1,7-bisphosphate => Sedoheptulose 7-phosphate. Reaction R01845.
Step 11: Sedoheptulose 7-phosphate + D-Glyceraldehyde 3-phosphate <=> D-Ribose 5-phosphate + D-Xylulose 5-phosphate (R01641, EC 2.2.1.1). Catalysed by transketolase: tkt.
Step 12: D-Ribose 5-phosphate <=> D-Ribulose 5-phosphate (R01056, EC 5.3.1.6). Catalysed by ribose 5-phosphate isomerase B: rpiB (SSYRP_v1c01380).
Step 13: From the product of step 11: D-Xylulose 5-phosphate => D-Ribulose 5-phosphate. D-Ribulose 5-phosphate <=> D-Xylulose 5-phosphate (R01529, EC 5.1.3.1). Catalysed by ribulose-phosphate 3-epimerase: rpe (SSYRP_v1c08080).
Step 14: D-Ribulose 5-phosphate => D-Ribulose 1,5-bisphosphate. Reaction R01523.
